4-aminobenzoate biosynthesis

Organism: Cajanus Cajan
Source: PigeonpeaCyc enzyme list, placed on PMN pathways by enzyme name (computationally predicted pathway/genome database)

Reaction steps:
1. chorismate + L-glutamine => 4-amino-4-deoxychorismate + L-glutamate (EC 2.6.1.85; PABASYN-RXN)
   enzyme: 4-amino-4-deoxychorismate synthase, encoded by CAJAN_07190.1, CAJAN_47114.1
2. 4-amino-4-deoxychorismate => H+ + 4-aminobenzoate + pyruvate (EC 4.1.3.38; ADCLY-RXN)
   enzyme: aminodeoxychorismate lyase, encoded by CAJAN_32996.1, CAJAN_31123.1, CAJAN_31128.1, CAJAN_07519.1

Genes (6): CAJAN_07190.1, CAJAN_47114.1, CAJAN_32996.1, CAJAN_31123.1, CAJAN_31128.1, CAJAN_07519.1

Identifier: PWY-6543
Synonyms: pABA biosynthesis I; plastidial PABA biosynthesis; PABA biosynthesis in plastids; p-aminobenzoate biosynthesis I
Pathway class: 4-Aminobenzoate Biosynthesis
Linked pathways: 4-aminobenzoate -> tetrahydrofolate biosynthesis I
Evidence in the reference record: experimental

Summary (from the reference record of this pathway):
4-Aminobenzoate is an important metabolic intermediate, leading to the biosynthesis of various products such as folates, ubiquinone (in eukaryotes), and various bacterial antibiotics (e.g.. candicidin). 4-Aminobenzoate is produced from chorismate in two steps. In the first step EC 2.6.1.85, aminodeoxychorismate synthase, synthesizes 4-amino-4-deoxychorismate from chorismate and L-glutamine. The enzyme is composed from two subunit, PabA and PabB (in some organisms they are fused together into a bifunctional protein). PabA functions as a glutaminase, but only when in complex with PabB. PabB is an aminodeoxychorismate synthase that utilizes chorismate, and the nacent ammonia derived from glutamine hydrolysis by PabA, as substrates. In the absence of PabA, PabB can utilize added ammonia (at a reduced rate) to aminate chorismate and produce 4-amino-4-deoxychorismate [PMID 1637823, 2251281]. In the second step EC 4.1.3.38, aminodeoxychorismate lyase (PabC), forms the final product. The reaction involves the elimination of pyruvate from 4-amino-4-deoxychorismate with concomitant aromatization of the cyclohexadiene ring. The enzyme is classified as an α,β-lyase of the fold-type IV family, and requires pyridoxal 5'-phosphate for activity [PMID 11011151].
